Glutathione biosynthesis in Algoriphagus alkaliphilus

Class: Sulfur metabolism. Proteins placed by automatic annotation (unreviewed entries).

Sub-pathway: glutathione from L-cysteine and L-glutamate
Step 2 of 2: glutathione synthase (EC 6.3.2.3). Genes: gshB (SAMN03080617_01758, A0A1G5XGN5)
  gamma-L-glutamyl-L-cysteine + glycine + ATP = glutathione + ADP + phosphate + H(+) [RHEA:13557]
